UMP biosynthesis via salvage pathway in Bradyrhizobium amphicarpaeae

Class: Pyrimidine metabolism. Proteins placed by automatic annotation (unreviewed entries).

Sub-pathway: UMP from uracil
Step 1 of 1: uracil phosphoribosyltransferase (EC 2.4.2.9). Genes: upp (CIT40_05155, A0A2U8PP12), upp (CIT40_25780, A0A2U8Q0Y7)
  UMP + diphosphate = 5-phospho-alpha-D-ribose 1-diphosphate + uracil [RHEA:13017]
